16bestgem Dictyota dichotoma MALE: phytate degradation II
Organism: Dictyota dichotoma
8 reactions and 3 genes.

1. 6-phytase
   phytate + H2O -> D-myo-inositol (1,2,3,4,5)-pentakisphosphate + phosphate  (cytosol)
   Genes: (D_dichotoma_M_contig2293_7731_1) or (D_dichotoma_M_contig961_20333_1) or (D_dichotoma_M_contig462_14550_1)

2. RXN-7301
   D-myo-inositol (1,2,3,4,5)-pentakisphosphate + H2O -> D-myo-inositol (1,2,3,4) tetrakisphosphate + phosphate  (cytosol)
   Genes: (D_dichotoma_M_contig2293_7731_1) or (D_dichotoma_M_contig961_20333_1) or (D_dichotoma_M_contig462_14550_1)

3. RXN-7302
   D-myo-inositol (1,2,3,4) tetrakisphosphate + H2O -> D-myo-inositol (1,2,3) trisphosphate + phosphate  (cytosol)
   Genes: (D_dichotoma_M_contig2293_7731_1) or (D_dichotoma_M_contig961_20333_1) or (D_dichotoma_M_contig462_14550_1)

4. RXN-7250
   D-myo-inositol (1,2,3) trisphosphate + H2O -> D-myo-inositol (1,2) bisphosphate + phosphate  (cytosol)
   Genes: (D_dichotoma_M_contig961_20333_1) or (D_dichotoma_M_contig2293_7731_1) or (D_dichotoma_M_contig462_14550_1)

5. RXN-7246
   D-myo-inositol (1,2) bisphosphate + H2O -> 1D-myo-inositol 2-monophosphate + phosphate  (cytosol)
   Genes: (D_dichotoma_M_contig2293_7731_1) or (D_dichotoma_M_contig961_20333_1) or (D_dichotoma_M_contig462_14550_1)

6. RXN-7303
   D-myo-inositol (1,2,3,4) tetrakisphosphate + H2O -> D-myo-inositol (2,3,4) trisphosphate + phosphate  (cytosol)
   Genes: (D_dichotoma_M_contig2293_7731_1) or (D_dichotoma_M_contig961_20333_1) or (D_dichotoma_M_contig462_14550_1)

7. RXN-7304
   D-myo-inositol (2,3,4) trisphosphate + H2O -> D-myo-inositol (2,4) bisphosphate + phosphate  (cytosol)
   Genes: (D_dichotoma_M_contig2293_7731_1) or (D_dichotoma_M_contig961_20333_1) or (D_dichotoma_M_contig462_14550_1)

8. RXN-7305
   D-myo-inositol (2,4) bisphosphate + H2O -> 1D-myo-inositol 2-monophosphate + phosphate  (cytosol)
   Genes: (D_dichotoma_M_contig961_20333_1) or (D_dichotoma_M_contig2293_7731_1) or (D_dichotoma_M_contig462_14550_1)

Genes: D_dichotoma_M_contig2293_7731_1, D_dichotoma_M_contig961_20333_1, D_dichotoma_M_contig462_14550_1